Cell cycle organisation > germline development > gamete fusion > gamete fusion factor (DMP8-9)
Brassica oleracea, MapMan bin assignment (PLAZA 5.0)

Identifier: 13.7.2.2
Parent bin: Cell cycle organisation > germline development > gamete fusion

Genes assigned to this bin (2):
- BolC3t12998H
- BolC4t26189H
